A KEGG organism pathway
Organism: Corynebacterium heidelbergense (Prokaryotes > Bacteria > Actinomycetota > Corynebacterium)
The steps and any description are KEGG's general ones. This genome's genes are matched to them by orthology.

Reaction sequence 1:
Step 1: 3-Phospho-D-glycerate => 3-Phosphonooxypyruvate. 3-Phospho-D-glycerate + NAD+ <=> 3-Phosphonooxypyruvate + NADH + H+ (R01513, EC 1.1.1.95). Catalysed by D-3-phosphoglycerate dehydrogenase / 2-oxoglutarate reductase: serA (CHEID_06555).
Step 2: 3-Phosphonooxypyruvate => O-Phospho-L-serine. O-Phospho-L-serine + 2-Oxoglutarate <=> 3-Phosphonooxypyruvate + L-Glutamate (R04173, EC 2.6.1.52). Catalysed by phosphoserine aminotransferase: serC (CHEID_02160).
Step 3: O-Phospho-L-serine => L-Serine. O-Phospho-L-serine + H2O <=> L-Serine + Orthophosphate (R00582, EC 3.1.3.3). Catalysed by phosphoserine phosphatase: serB1 (CHEID_02830).

Reaction sequence 2 (genes listed for only part of it):
Step 1: D-Ribulose 5-phosphate + Formaldehyde => D-arabino-Hex-3-ulose 6-phosphate. Reaction R05338. No gene is listed for this step.
Step 2: D-arabino-Hex-3-ulose 6-phosphate => D-Fructose 6-phosphate. Reaction R05339. No gene is listed for this step.
Step 3: D-Fructose 6-phosphate => D-Fructose 1,6-bisphosphate. ATP + D-Fructose 6-phosphate <=> ADP + D-Fructose 1,6-bisphosphate (R00756, EC 2.7.1.11). Catalysed by ATP-dependent phosphofructokinase / diphosphate-dependent phosphofructokinase: pfkA (CHEID_06640).
Step 4: D-Fructose 1,6-bisphosphate <=> D-Glyceraldehyde 3-phosphate. D-Fructose 1,6-bisphosphate <=> Glycerone phosphate + D-Glyceraldehyde 3-phosphate (R01068, EC 4.1.2.13). Catalysed by fructose-bisphosphate aldolase, class II: fba (CHEID_01130).

Further reactions:
- Glycine => L-Serine. 5,10-Methylenetetrahydrofolate + Glycine + H2O <=> Tetrahydrofolate + L-Serine (R00945, EC 2.1.2.1). Catalysed by glycine hydroxymethyltransferase: glyA1 (CHEID_07655).
- 2-Phospho-D-glycerate <=> Phosphoenolpyruvate. 2-Phospho-D-glycerate <=> Phosphoenolpyruvate + H2O (R00658, EC 4.2.1.11). Catalysed by enolase 1/2/3: eno (CHEID_07745).
- Phosphoenolpyruvate => Oxaloacetate. Orthophosphate + Oxaloacetate <=> H2O + Phosphoenolpyruvate + CO2 (R00345, EC 4.1.1.31). Catalysed by phosphoenolpyruvate carboxylase: ppc (CHEID_05175).
- Oxaloacetate => (S)-Malate. (S)-Malate + NAD+ <=> Oxaloacetate + NADH + H+ (R00342, EC 1.1.1.37). Catalysed by malate dehydrogenase: mdh (CHEID_03265).
- Acetate <=> Acetyl phosphate. ATP + Acetate <=> ADP + Acetyl phosphate (R00315, EC 2.7.2.1). Catalysed by acetate kinase: ackA (CHEID_01335).
- Acetyl phosphate <=> Acetyl-CoA. Acetyl-CoA + Orthophosphate <=> CoA + Acetyl phosphate (R00230, EC 2.3.1.8). Catalysed by phosphate acetyltransferase: pta (CHEID_01330).
- (2R)-3-Sulfolactate => 3-Sulfopyruvate. (2R)-3-Sulfolactate + NAD+ <=> 3-Sulfopyruvate + NADH + H+ (R07136, EC 1.1.1.37). Catalysed by malate dehydrogenase: mdh.
- D-Fructose 1,6-bisphosphate => D-Fructose 6-phosphate. D-Fructose 1,6-bisphosphate + H2O <=> D-Fructose 6-phosphate + Orthophosphate (R00762, EC 3.1.3.11). Catalysed by fructose-1,6-bisphosphatase II: glpX (CHEID_07570).
- L-Serine => 5,10-Methylenetetrahydromethanopterin. L-Serine + 5,6,7,8-Tetrahydromethanopterin <=> 5,10-Methylenetetrahydromethanopterin + Glycine + H2O (R09099, EC 2.1.2.1). Catalysed by glycine hydroxymethyltransferase: glyA1.
- 2-Phospho-D-glycerate <=> 3-Phospho-D-glycerate (R01518, EC 5.4.2.11). Catalysed by 2,3-bisphosphoglycerate-dependent phosphoglycerate mutase: gpmA (CHEID_09410).

The pathway described above: Methane metabolism - Corynebacterium heidelbergense
KEGG pathway chei00680
Class: Metabolism > Energy metabolism

Modules complete in this genome:
- Serine biosynthesis, glycerate-3P => serine (M00020)
